Siroheme biosynthesis in Haloferax profundi

Class: Porphyrin-containing compound metabolism. Proteins placed by automatic annotation (unreviewed entries).

Sub-pathway: sirohydrochlorin from precorrin-2
Step 1 of 1: precorrin-2 dehydrogenase (EC 1.3.1.76). Genes: AUR66_11400 (A0A0W1SRW4)
  precorrin-2 + NAD(+) = sirohydrochlorin + NADH + 2 H(+) [RHEA:15613]
